Selenocysteinyl-tRNA(Sec) biosynthesis in Janibacter hoylei PVAS-1

Class: Aminoacyl-tRNA biosynthesis. Proteins placed by automatic annotation (unreviewed entries).

Sub-pathway: L-seryl-tRNA(Sec) from L-serine and tRNA(Sec)
Step 1 of 1: serine--tRNA ligase (EC 6.1.1.11). Genes: serS (CWN80_11615, K1E2Z8)
  tRNA(Sec) + L-serine + ATP = L-seryl-tRNA(Sec) + AMP + diphosphate + H(+) [RHEA:42580]
  tRNA(Ser) + L-serine + ATP = L-seryl-tRNA(Ser) + AMP + diphosphate + H(+) [RHEA:12292]

Sub-pathway: selenocysteinyl-tRNA(Sec) from L-seryl-tRNA(Sec) (bacterial route)
Step 1 of 1: L-seryl-tRNA(Sec) selenium transferase (EC 2.9.1.1). Genes: selA (CWN80_05740, K1E822)
  L-seryl-tRNA(Sec) + selenophosphate + H(+) = L-selenocysteinyl-tRNA(Sec) + phosphate [RHEA:22728]
